Lipid IV(A) biosynthesis in Phormidium tenue NIES-30

Class: Glycolipid biosynthesis. Proteins placed by automatic annotation (unreviewed entries).

Sub-pathway: lipid IV(A) from (3R)-3-hydroxytetradecanoyl-[acyl-carrier-protein] and UDP-N-acetyl-alpha-D-glucosamine
Step 1 of 6: acyl-[acyl-carrier-protein]--UDP-N-acetylglucosamine O-acyltransferase (EC 2.3.1.129). Genes: lpxA (NIES30_19055, A0A1U7J1J1)
  a (3R)-hydroxyacyl-[ACP] + UDP-N-acetyl-alpha-D-glucosamine = a UDP-3-O-[(3R)-3-hydroxyacyl]-N-acetyl-alpha-D-glucosamine + holo-[ACP] [RHEA:67812]
Step 2 of 6: UDP-3-O-acyl-N-acetylglucosamine deacetylase (EC 3.5.1.108). Genes: lpxC (NIES30_19045, A0A1U7J1B3)
  a UDP-3-O-[(3R)-3-hydroxyacyl]-N-acetyl-alpha-D-glucosamine + H2O = a UDP-3-O-[(3R)-3-hydroxyacyl]-alpha-D-glucosamine + acetate [RHEA:67816]
